Inorganic Ion Transport and Metabolism in Thermanaerovibrio acidaminovorans DSM 6589
Subsystem of EMBL GEMs Thermanaerovibrio acidaminovorans DSM 6589, a genome-scale metabolic model of Thermanaerovibrio acidaminovorans DSM 6589. It holds 19 reactions and 7 genes.
The model file names no subsystems; reactions are grouped by the subsystem or pathway that their identifiers have in BiGG, VMH, KEGG or MetaCyc, so a group may be only a fragment of its pathway.

reaction | equation | compartment | EC | gene rule | PMID
Calcium / sodium antiporter (1:1) | Calcium [cytosol] + Sodium [periplasm] <=> Sodium [cytosol] + Calcium [periplasm] | several | - | - | -
Cadmium (+2) transport in via permease (no H+) | Cadmium [periplasm] => Cadmium [cytosol] | several | - | YP_003316578.1 | -
Chloride transport out via proton antiport (2:1) (periplasm) | H+ [cytosol] + 2 Chloride [periplasm] => 2 Chloride [cytosol] + H+ [periplasm] | several | - | - | -
Cobalt transport in via permease (no H+) | Co2+ [periplasm] => Co2+ [cytosol] | several | - | YP_003316578.1 | -
Copper transport in via permease (no H+) | Cu2+ [periplasm] => Cu2+ [cytosol] | several | - | YP_003316578.1 | -
Iron (II) transport via ABC system (periplasm) | ATP [cytosol] + H2O [cytosol] + Fe2+ [periplasm] => ADP [cytosol] + Fe2+ [cytosol] + H+ [cytosol] + Phosphate [cytosol] | several | - | YP_003317297.1 or YP_003318029.1 | -
Iron (+2) transport in via permease (no H+) | Fe2+ [periplasm] => Fe2+ [cytosol] | several | - | YP_003316578.1 | -
Fe-enterobactin transport via ABC system (periplasm) | ATP [cytosol] + H2O [cytosol] + Fe-enterobactin [periplasm] => ADP [cytosol] + Fe-enterobactin [cytosol] + H+ [cytosol] + Phosphate [cytosol] | several | 3.6.3.34 | - | -
Fe-enterobactin reduction (Fe(III)-unloading) | 2 Fe-enterobactin + Reduced FMN => 2 Enterochelin + 2 Fe2+ + FMN + 2 H+ | cytosol | - | - | -
Enterochelin transport (secretion periplasm) | Enterochelin [periplasm] + H+ [periplasm] => H+ [cytosol] + Enterochelin [extracellular space] | several | - | YP_003318028.1 | -
Potassium transport in via proton symport (periplasm) | H+ [periplasm] + Potassium [periplasm] => H+ [cytosol] + Potassium [cytosol] | several | - | YP_003317981.1 | -
Manganese transport in via permease (no H+) | Mn2+ [periplasm] => Mn2+ [cytosol] | several | - | YP_003316578.1 | -
Molybdate transport via ABC system (periplasm) | ATP [cytosol] + H2O [cytosol] + Molybdate [periplasm] => ADP [cytosol] + H+ [cytosol] + Molybdate [cytosol] + Phosphate [cytosol] | several | 3.6.3.29 | - | -
Nitrious oxide transport (diffusion) | Nitrous oxide [periplasm] <=> Nitrous oxide [cytosol] | several | - | none (spontaneous) | -
Sodium proton antiporter (H:NA is 1.5) (periplasm) | 2 Sodium [cytosol] + 3 H+ [periplasm] => 3 H+ [cytosol] + 2 Sodium [periplasm] | several | - | YP_003317756.1 | -
Ammonia reversible transport (periplasm) | Ammonium [periplasm] <=> Ammonium [cytosol] | several | - | none (spontaneous) | -
Sulfate transport in via proton symport (periplasm to cytoplasm) | H+ [periplasm] + Sulfate [periplasm] => H+ [cytosol] + Sulfate [cytosol] | several | - | - | -
Zinc (Zn+2) ABC transporter, efflux (periplasm) | ATP [cytosol] + H2O [cytosol] + Zinc [cytosol] => ADP [cytosol] + H+ [cytosol] + Phosphate [cytosol] + Zinc [periplasm] | several | 3.6.3.5 | YP_003318020.1 | -
Zinc transport in via permease (no H+) | Zinc [periplasm] => Zinc [cytosol] | several | - | YP_003316578.1 | -